One subsystem of EMBL GEMs Nocardiopsis listeri NBRC 13360, a genome-scale metabolic model of Nocardiopsis listeri NBRC 13360: 93 reactions and 104 genes.
The model file names no subsystems; reactions are grouped by the subsystem or pathway that their identifiers have in BiGG, VMH, KEGG or MetaCyc, so a group may be only a fragment of its pathway.

reaction | equation | compartment | EC | gene rule | PMID
2 Phosphoglycolate transport inout via proton symport | H+ [extracellular space] + 2-Phosphoglycolate [extracellular space] ⇌ 2-Phosphoglycolate [cytosol] + H+ [cytosol] | several | - | - | -
5 Methylthio D ribose transport inout via proton symport | 5-Methylthio-D-ribose [extracellular space] + H+ [extracellular space] ⇌ 5-Methylthio-D-ribose [cytosol] + H+ [cytosol] | several | - | - | -
L arabinitol transport via passive diffusion | L Arabinitol [extracellular space] ⇌ L Arabinitol [cytosol] | several | - | - | -
ACYSBMNt | Acetyl-cystine-bimane [cytosol] ⇌ Acetyl-cystine-bimane [extracellular space] | several | - | - | -
Adenosine transport in via proton symport | Adenosine [extracellular space] + H+ [extracellular space] → Adenosine [cytosol] + H+ [cytosol] | several | - | WP_067601194.1 | -
L-arabinose transport via ABC system | ATP [cytosol] + H2O [cytosol] + L-Arabinose [extracellular space] → ADP [cytosol] + L-Arabinose [cytosol] + H+ [cytosol] + Phosphate [cytosol] | several | 3.6.3.17 | WP_067603298.1 and WP_067603302.1 and WP_084392310.1 | -
L asparagine reversible transport via proton symport | L-Asparagine [extracellular space] + H+ [extracellular space] ⇌ L-Asparagine [cytosol] + H+ [cytosol] | several | - | - | -
Beta Alanine transport in via proton symport | Beta-Alanine [extracellular space] + H+ [extracellular space] → Beta-Alanine [cytosol] + H+ [cytosol] | several | - | WP_067598807.1 | -
BMNt | Bimane [cytosol] ⇌ Bimane [extracellular space] | several | - | - | -
Cadmium transport out via ABC system | ATP [cytosol] + Cadmium [cytosol] + H2O [cytosol] → ADP [cytosol] + H+ [cytosol] + Phosphate [cytosol] + Cadmium [extracellular space] | several | 3.6.3.46 | WP_067603695.1 | -
Cadminum transport out via antiport | Cadmium [cytosol] + H+ [extracellular space] + Potassium [extracellular space] → H+ [cytosol] + Potassium [cytosol] + Cadmium [extracellular space] | several | - | WP_067597289.1 | -
Oligo-cellulose (6) transport via ABC system | ATP [cytosol] + H2O [cytosol] + Cellulose (n=6 repeating units) [extracellular space] → ADP [cytosol] + H+ [cytosol] + Phosphate [cytosol] + Cellulose (n=6 repeating units) [cytosol] | several | - | WP_067601548.1 and WP_067601552.1 and WP_067601555.1 and WP_067601558.1 and WP_067601560.1 | -
Oligo-cellulose transport via ABC system | ATP [cytosol] + H2O [cytosol] + Cellulose (n=4 repeating units) [extracellular space] → ADP [cytosol] + H+ [cytosol] + Phosphate [cytosol] + Cellulose (n=4 repeating units) [cytosol] | several | - | WP_067601548.1 and WP_067601552.1 and WP_067601555.1 and WP_067601558.1 and WP_067601560.1 | -
Cellobiose transport via ATP transporter | ATP [cytosol] + H2O [cytosol] + Cellobiose [extracellular space] → ADP [cytosol] + H+ [cytosol] + Phosphate [cytosol] + Cellobiose [cytosol] | several | - | WP_067601548.1 and WP_067601552.1 and WP_067601555.1 and WP_067601558.1 and WP_067601560.1 | -
Choline transport via ABC system | ATP [cytosol] + H2O [cytosol] + Choline [extracellular space] → ADP [cytosol] + Choline [cytosol] + H+ [cytosol] + Phosphate [cytosol] | several | - | (WP_067606624.1 and WP_067608785.1) or (WP_067606623.1 and WP_067606624.1 and WP_067606625.1 and WP_067606627.1) | -
Choline sulfate transport in via ABC system | ATP [cytosol] + H2O [cytosol] + Choline sulfate [extracellular space] → ADP [cytosol] + H+ [cytosol] + Phosphate [cytosol] + Choline sulfate [cytosol] | several | - | - | -
Citrate transport in via Ni complex | Citrate [extracellular space] + H+ [extracellular space] + Nickel [extracellular space] → Citrate [cytosol] + H+ [cytosol] + Nickel [cytosol] | several | - | - | -
Citrate transport in via Ca complex | Calcium [extracellular space] + Citrate [extracellular space] + H+ [extracellular space] → Calcium [cytosol] + Citrate [cytosol] + H+ [cytosol] | several | - | WP_067599563.1 | -
L-carnitine transport via ABC system | ATP [cytosol] + H2O [cytosol] + L-Carnitine [extracellular space] → ADP [cytosol] + L-Carnitine [cytosol] + H+ [cytosol] + Phosphate [cytosol] | several | - | (WP_067606624.1 and WP_067608785.1) or (WP_067606623.1 and WP_067606624.1 and WP_067606625.1 and WP_067606627.1) | -
Cytosine transport in via proton symport | Cytosine [extracellular space] + H+ [extracellular space] → Cytosine [cytosol] + H+ [cytosol] | several | - | WP_067601194.1 | -
D-alanine transport via proton symport | D-Alanine [extracellular space] + H+ [extracellular space] ⇌ D-Alanine [cytosol] + H+ [cytosol] | several | - | WP_067604765.1 or WP_067606703.1 or WP_084392313.1 | -
Dextrin transport in via proton symport | H+ [extracellular space] + Dextrin [extracellular space] → H+ [cytosol] + Dextrin [cytosol] | several | - | - | -
Dipeptide transport via ABC system  cgly | ATP [cytosol] + H2O [cytosol] + Cys-Gly [extracellular space] → ADP [cytosol] + Cys-Gly [cytosol] + H+ [cytosol] + Phosphate [cytosol] | several | - | WP_067597309.1 and WP_067597313.1 and WP_067604902.1 and WP_067607200.1 | -
D-serine transport via proton symport | H+ [extracellular space] + D-Serine [extracellular space] ⇌ H+ [cytosol] + D-Serine [cytosol] | several | - | WP_067604765.1 | -
Iron (II) transport via ABC system | ATP [cytosol] + H2O [cytosol] + Fe2+ [extracellular space] → ADP [cytosol] + Fe2+ [cytosol] + H+ [cytosol] + Phosphate [cytosol] | several | - | WP_067599022.1 and WP_067599025.1 | -
Iron (III) transport via ABC system | ATP [cytosol] + H2O [cytosol] + Fe3+ [extracellular space] → ADP [cytosol] + Fe3+ [cytosol] + H+ [cytosol] + Phosphate [cytosol] | several | 3.6.3.30 | WP_067599022.1 and WP_067599025.1 | -
Iron  III  dicitrate transport via ABC system | ATP [cytosol] + H2O [cytosol] + 2 Citrate [extracellular space] + Fe3+ [extracellular space] → ADP [cytosol] + 2 Citrate [cytosol] + Fe3+ [cytosol] + H+ [cytosol] + Phosphate [cytosol] | several | - | WP_067598957.1 and WP_067607056.1 and WP_084392272.1 | -
D-fructose transport via PEP:Pyr PTS | Phosphoenolpyruvate [cytosol] + D-Fructose [extracellular space] → D-Fructose 1-phosphate [cytosol] + Pyruvate [cytosol] | several | - | - | -
D-fructose transport in via proton symport (periplasm) | D-Fructose [periplasm] + H+ [periplasm] → D-Fructose [cytosol] + H+ [cytosol] | several | - | WP_067598644.1 | -
D-galactose transport via ABC system | ATP [cytosol] + H2O [cytosol] + D-Galactose [extracellular space] → ADP [cytosol] + D-Galactose [cytosol] + H+ [cytosol] + Phosphate [cytosol] | several | 3.6.3.17 | WP_067604244.1 and WP_067605791.1 and WP_067605794.1 | -
Galactitol transport via PEP:Pyr PTS | Phosphoenolpyruvate [cytosol] + Galactitol [extracellular space] → Galactitol 1-phosphate [cytosol] + Pyruvate [cytosol] | several | - | - | -
D-galacturonate transport via proton symport, reversible | D-Galacturonate [extracellular space] + H+ [extracellular space] ⇌ D-Galacturonate [cytosol] + H+ [cytosol] | several | - | WP_067602363.1 or WP_084392551.1 | -
D-glucose transport via ABC system | ATP [cytosol] + H2O [cytosol] + D-Glucose [extracellular space] → ADP [cytosol] + D-Glucose [cytosol] + H+ [cytosol] + Phosphate [cytosol] | several | 3.6.3.17 | (WP_067603456.1 and WP_067603501.1 and WP_067608346.1) or (WP_067604244.1 and WP_067605791.1 and WP_067605794.1) | -
D gluconate transport via proton symport | H+ [extracellular space] + D Gluconate [extracellular space] → H+ [cytosol] + D Gluconate [cytosol] | several | - | WP_067601591.1 | -
D-gluconate transport via proton symport, reversible | D-Gluconate [extracellular space] + H+ [extracellular space] ⇌ D-Gluconate [cytosol] + H+ [cytosol] | several | - | WP_067599392.1 or WP_067601591.1 or WP_067607375.1 | -
D-glucose transport via PEP:Pyr PTS | Phosphoenolpyruvate [cytosol] + D-Glucose [extracellular space] → D-Glucose 6-phosphate [cytosol] + Pyruvate [cytosol] | several | - | WP_067607352.1 and WP_067607355.1 | -
D-glucuronate transport via proton symport, reversible | D-Glucuronate [extracellular space] + H+ [extracellular space] ⇌ D-Glucuronate [cytosol] + H+ [cytosol] | several | - | WP_067602363.1 or WP_084392551.1 | -
L-glutamine transport via ABC system | ATP [cytosol] + H2O [cytosol] + L-Glutamine [extracellular space] → ADP [cytosol] + L-Glutamine [cytosol] + H+ [cytosol] + Phosphate [cytosol] | several | 3.6.3.21 | (WP_067601482.1 and WP_067607949.1 and WP_084392806.1) or (WP_067605844.1 and WP_067605846.1 and WP_067605848.1 and WP_067605849.1) | -
L-glutamate transport via ABC system | ATP [cytosol] + H2O [cytosol] + L-Glutamate [extracellular space] → ADP [cytosol] + L-Glutamate [cytosol] + H+ [cytosol] + Phosphate [cytosol] | several | 3.6.3.21 | WP_067601473.1 and WP_084392806.1 | -
L glutamate transport via proton symport  reversible | L-Glutamate [extracellular space] + H+ [extracellular space] ⇌ L-Glutamate [cytosol] + H+ [cytosol] | several | - | WP_067603595.1 | -
Glucan transport via ATP transporter | ATP [cytosol] + H2O [cytosol] + Beta-1,3/1,4-glucan (Barley, n=6, Glc beta1->3,4 Glc) [extracellular space] → ADP [cytosol] + H+ [cytosol] + Phosphate [cytosol] + Beta-1,3/1,4-glucan (Barley, n=6, Glc beta1->3,4 Glc) [cytosol] | several | - | - | -
Glucan transport via ATP transporter | ATP [cytosol] + H2O [cytosol] + Beta-1,3/1,4-glucan (Barley, n=4, Glc beta1->3,4 Glc) [extracellular space] → ADP [cytosol] + H+ [cytosol] + Phosphate [cytosol] + Beta-1,3/1,4-glucan (Barley, n=4, Glc beta1->3,4 Glc) [cytosol] | several | - | - | -
Glycine betaine transport via ABC system | ATP [cytosol] + H2O [cytosol] + Glycine betaine [extracellular space] → ADP [cytosol] + Glycine betaine [cytosol] + H+ [cytosol] + Phosphate [cytosol] | several | - | (WP_067606624.1 and WP_067608785.1) or (WP_067602208.1 and WP_067607184.1 and WP_067607186.1) or (WP_067607182.1 and WP_067607184.1 and WP_084392421.1) or (WP_067606623.1 and WP_067606624.1 and WP_067606625.1 and WP_067606627.1) | -
Glycine betaine transport via proton symport, reversible | Glycine betaine [extracellular space] + H+ [extracellular space] ⇌ Glycine betaine [cytosol] + H+ [cytosol] | several | - | WP_084392772.1 | -
Sn-Glycerol 3-phosphate transport via ABC system | ATP [cytosol] + H2O [cytosol] + Glycerol 3-phosphate [extracellular space] → ADP [cytosol] + Glycerol 3-phosphate [cytosol] + H+ [cytosol] + Phosphate [cytosol] | several | 3.6.3.20 | WP_067602592.1 and WP_067602595.1 and WP_067602598.1 | -
Glycogen transport in | Glycogen [extracellular space] → Glycogen [cytosol] | several | - | - | -
Glycerol transport via uniport (facilitated diffusion) | Glycerol [extracellular space] → Glycerol [cytosol] | several | - | WP_067601575.1 | -
Hexanesulfonate transport via ABC system | ATP [cytosol] + H2O [cytosol] + Hexanesulfonate [extracellular space] → ADP [cytosol] + H+ [cytosol] + Phosphate [cytosol] + Hexanesulfonate [cytosol] | several | - | - | -
Mercury transport | Hg2+ [extracellular space] ⇌ Hg2+ [cytosol] | several | - | WP_067606701.1 | -
Inosine transport in via proton symport | H+ [extracellular space] + Inosine [extracellular space] → H+ [cytosol] + Inosine [cytosol] | several | - | WP_067601194.1 | -
Lactose transport via ABC system (import) | ATP [cytosol] + H2O [cytosol] + Lactose [extracellular space] → ADP [cytosol] + H+ [cytosol] + Lactose [cytosol] + Phosphate [cytosol] | several | - | WP_067598694.1 and WP_067598700.1 and WP_067598703.1 | -
Laminoribiose transport via ABC-transporter | ATP [cytosol] + H2O [cytosol] + Laminaribiose [extracellular space] → ADP [cytosol] + H+ [cytosol] + Phosphate [cytosol] + Laminaribiose [cytosol] | several | - | WP_067604244.1 and WP_067605791.1 and WP_067605794.1 | -
L lysine transport out via proton antiport reversible | L-Lysine [cytosol] + H+ [extracellular space] → H+ [cytosol] + L-Lysine [extracellular space] | several | - | WP_067604096.1 | -
Maltose transport via ABC system | ATP [cytosol] + H2O [cytosol] + Maltose [extracellular space] → ADP [cytosol] + H+ [cytosol] + Maltose [cytosol] + Phosphate [cytosol] | several | 3.6.3.19 | (WP_067599528.1 and WP_084392219.1 and WP_084392863.1) or (WP_067603456.1 and WP_067603501.1 and WP_067608346.1) or (WP_067604244.1 and WP_067605791.1 and WP_067605794.1) | -
MALTHPabc | ATP [cytosol] + H2O [cytosol] + Maltoheptaose [extracellular space] → ADP [cytosol] + H+ [cytosol] + Maltoheptaose [cytosol] + Phosphate [cytosol] | several | - | WP_067603456.1 and WP_067603501.1 and WP_067608346.1 | -
Maltotriose transport via ABC system | ATP [cytosol] + H2O [cytosol] + Maltotriose [extracellular space] → ADP [cytosol] + H+ [cytosol] + Maltotriose [cytosol] + Phosphate [cytosol] | several | 3.6.3 | WP_067604244.1 and WP_067605791.1 and WP_067605794.1 | -
Mannobiose transport via ABC transporter | ATP [cytosol] + H2O [cytosol] + Mannobiose (beta-1,4) [extracellular space] → ADP [cytosol] + H+ [cytosol] + Phosphate [cytosol] + Mannobiose (beta-1,4) [cytosol] | several | - | WP_067601548.1 and WP_067601552.1 and WP_067601555.1 and WP_067601558.1 and WP_067601560.1 | -
Mannotriose transport via ABC transporter | ATP [cytosol] + H2O [cytosol] + Mannotriose (beta-1,4) [extracellular space] → ADP [cytosol] + H+ [cytosol] + Phosphate [cytosol] + Mannotriose (beta-1,4) [cytosol] | several | - | WP_067601548.1 and WP_067601552.1 and WP_067601555.1 and WP_067601558.1 and WP_067601560.1 | -
Mannotetraose transport via ABC transporter | ATP [cytosol] + H2O [cytosol] + Mannotetraose [extracellular space] → ADP [cytosol] + H+ [cytosol] + Phosphate [cytosol] + Mannotetraose [cytosol] | several | - | WP_067601548.1 and WP_067601552.1 and WP_067601555.1 and WP_067601558.1 and WP_067601560.1 | -
Melibiose transport via ABC system (import) | ATP [cytosol] + H2O [cytosol] + Melibiose [extracellular space] → ADP [cytosol] + H+ [cytosol] + Melibiose [cytosol] + Phosphate [cytosol] | several | - | WP_067604244.1 and WP_067605791.1 and WP_067605794.1 | -
L-methionine transport via ABC system | ATP [cytosol] + H2O [cytosol] + L-Methionine [extracellular space] → ADP [cytosol] + H+ [cytosol] + L-Methionine [cytosol] + Phosphate [cytosol] | several | - | WP_067600828.1 and WP_067600831.1 and WP_067608222.1 | -
Magnesium transport in/out via permease (no H+) | Magnesium [extracellular space] → Magnesium [cytosol] | several | - | WP_067602028.1 or WP_067605173.1 | -
Manganese transport via ABC system | ATP [cytosol] + H2O [cytosol] + Mn2+ [extracellular space] → ADP [cytosol] + H+ [cytosol] + Mn2+ [cytosol] + Phosphate [cytosol] | several | 3.6.3.35 | WP_067597285.1 or (WP_067600959.1 and WP_067600962.1) | -
Sodium proton antiporter (H:NA is 2) | Sodium [cytosol] + 2 H+ [extracellular space] → 2 H+ [cytosol] + Sodium [extracellular space] | several | - | WP_067607420.1 | -
O-antigen unit (O5) translocase | H+ [periplasm] + Undecaprenyl diphosphate galactose-rhamnose-mannose-abequose-acetyl [cytosol] → H+ [cytosol] + Undecaprenyl diphosphate galactose-rhamnose-mannose-abequose-acetyl [periplasm] | several | - | - | -
O-antigen unit (O5) translocase | Undecaprenyl diphosphate galactose-rhamnose-mannose-abequose-acetyl [periplasm] → Undecaprenyl diphosphate galactose-rhamnose-mannose-abequose-acetyl [extracellular space] | several | - | - | -
Pdima translocase | Phthiocerol dimycocerosate A (Mtb) [cytosol] → Phthiocerol dimycocerosate A (Mtb) [extracellular space] | several | - | - | -
Phosphate transport via ABC system | ATP [cytosol] + H2O [cytosol] + Phosphate [extracellular space] → ADP [cytosol] + H+ [cytosol] + 2 Phosphate [cytosol] | several | 3.6.3.27 | WP_067600218.1 or WP_067602165.1 | -
L-proline transport via ABC system | ATP [cytosol] + H2O [cytosol] + L-Proline [extracellular space] → ADP [cytosol] + H+ [cytosol] + Phosphate [cytosol] + L-Proline [cytosol] | several | - | (WP_067606624.1 and WP_067608785.1) or (WP_067602208.1 and WP_067607184.1 and WP_067607186.1) or (WP_067606623.1 and WP_067606624.1 and WP_067606625.1 and WP_067606627.1) | -
D-ribose transport via ABC system | ATP [cytosol] + H2O [cytosol] + D-Ribose [extracellular space] → ADP [cytosol] + H+ [cytosol] + Phosphate [cytosol] + D-Ribose [cytosol] | several | 3.6.3.17 | WP_067603456.1 and WP_067603501.1 and WP_067608346.1 | -
L-serine transport via ABC system (periplasm) | ATP [cytosol] + H2O [cytosol] + L-Serine [periplasm] → ADP [cytosol] + H+ [cytosol] + Phosphate [cytosol] + L-Serine [cytosol] | several | - | WP_067603010.1 and WP_067603013.1 and WP_067603015.1 and WP_067603100.1 and WP_084392466.1 | -
SKMt2 | H+ [extracellular space] + Shikimate [extracellular space] ⇌ H+ [cytosol] + Shikimate [cytosol] | several | - | WP_067601341.1 | -
Sulfate transport in via proton symport | H+ [extracellular space] + Sulfate [extracellular space] → H+ [cytosol] + Sulfate [cytosol] | several | - | WP_067601293.1 or WP_067609290.1 | -
Sulfur diffusion | Sulfur [extracellular space] ⇌ Sulfur [cytosol] | several | - | none (spontaneous) | -
L threonine reversible transport via proton symport | H+ [extracellular space] + L-Threonine [extracellular space] ⇌ H+ [cytosol] + L-Threonine [cytosol] | several | - | WP_067602880.1 | -
Trehalose  transport via ABC system | ATP [cytosol] + H2O [cytosol] + Trehalose [extracellular space] → ADP [cytosol] + H+ [cytosol] + Phosphate [cytosol] + Trehalose [cytosol] | several | - | WP_067603456.1 and WP_067603501.1 and WP_067608346.1 | -
Uracil transport in via proton symport | H+ [extracellular space] + Uracil [extracellular space] → H+ [cytosol] + Uracil [cytosol] | several | - | WP_067597923.1 | -
Urate permease | H+ [extracellular space] + Urate [extracellular space] ⇌ H+ [cytosol] + Urate [cytosol] | several | - | WP_067601026.1 | -
Xanthine transport in via proton symport | H+ [extracellular space] + Xanthine [extracellular space] → H+ [cytosol] + Xanthine [cytosol] | several | - | WP_067601026.1 or WP_067608619.1 | -
Xylotriose ABC transport | ATP [cytosol] + H2O [cytosol] + Xylotriose [extracellular space] → ADP [cytosol] + H+ [cytosol] + Phosphate [cytosol] + Xylotriose [cytosol] | several | - | - | -
D-xylose transport via ABC system | ATP [cytosol] + H2O [cytosol] + D-Xylose [extracellular space] → ADP [cytosol] + H+ [cytosol] + Phosphate [cytosol] + D-Xylose [cytosol] | several | - | (WP_067603291.1 and WP_067603293.1 and WP_067603334.1) or (WP_067603456.1 and WP_067603501.1 and WP_067608346.1) | -
Oligo-xylan ABC transport | ATP [cytosol] + H2O [cytosol] + Xylan (4 backbone units, 1 glcur side chain) [extracellular space] → ADP [cytosol] + H+ [cytosol] + Phosphate [cytosol] + Xylan (4 backbone units, 1 glcur side chain) [cytosol] | several | - | - | -
Xylobiose ABC transport | ATP [cytosol] + H2O [cytosol] + Xylobiose [extracellular space] → ADP [cytosol] + H+ [cytosol] + Phosphate [cytosol] + Xylobiose [cytosol] | several | - | - | -
D-xylose transport in via proton symport | H+ [extracellular space] + D-Xylose [extracellular space] → H+ [cytosol] + D-Xylose [cytosol] | several | - | WP_067597213.1 | -
Cobalt transport via ABC system | ATP [cytosol] + H2O [cytosol] + Co2+ [extracellular space] → ADP [cytosol] + Co2+ [cytosol] + H+ [cytosol] + Phosphate [cytosol] | several | - | WP_067601739.1 and WP_067601742.1 | -
Cobalt (Co+2) transport via diffusion (extracellular to cytoplasm) | Co2+ [cytosol] ⇌ Co2+ [extracellular space] | several | - | WP_067605173.1 | -
Copper transport via ABC system | ATP [cytosol] + H2O [cytosol] + Cu2+ [extracellular space] → ADP [cytosol] + Cu2+ [cytosol] + H+ [cytosol] + Phosphate [cytosol] | several | 3.6.3.4 | WP_067606699.1 | -
Copper export via ATPase | ATP [cytosol] + Cu2+ [cytosol] + H2O [cytosol] → ADP [cytosol] + H+ [cytosol] + Phosphate [cytosol] + Cu2+ [extracellular space] | several | 3.6.3.4 | WP_067598119.1 or WP_067606699.1 or WP_067606701.1 | -
Nitrite transport in via proton symport, reversible | H+ [extracellular space] + Nitrite [extracellular space] ⇌ H+ [cytosol] + Nitrite [cytosol] | several | - | - | -
Nitrate transport in via nitrite antiport | Nitrite [cytosol] + Nitrate [extracellular space] → Nitrate [cytosol] + Nitrite [extracellular space] | several | - | WP_067599415.1 | -
Nitrate transport in via proton symport | Nitrate [cytosol] + H+ [extracellular space] → H+ [cytosol] + Nitrate [extracellular space] | several | - | - | -
Zinc transport out via antiport | Zinc [cytosol] + H+ [extracellular space] + Potassium [extracellular space] → H+ [cytosol] + Potassium [cytosol] + Zinc [extracellular space] | several | - | WP_067597289.1 | -
Zinc transport via ABC system | ATP [cytosol] + H2O [cytosol] + Zinc [extracellular space] → ADP [cytosol] + H+ [cytosol] + Phosphate [cytosol] + Zinc [cytosol] | several | 3.6.3.5 | WP_067597285.1 or (WP_067600959.1 and WP_067600962.1) or (WP_067597285.1 and WP_067600962.1 and WP_067608300.1) | -

Genes: WP_067601194.1, WP_067603298.1, WP_067603302.1, WP_084392310.1, WP_067598807.1, WP_067603695.1, WP_067597289.1, WP_067601548.1, WP_067601552.1, WP_067601555.1, WP_067601558.1, WP_067601560.1, WP_067606624.1, WP_067608785.1, WP_067606623.1, WP_067606625.1, WP_067606627.1, WP_067599563.1, WP_067601739.1, WP_067601742.1, WP_067605173.1, WP_067606699.1, WP_067598119.1, WP_067606701.1, WP_067604765.1, WP_067606703.1, WP_084392313.1, WP_067597309.1, WP_067597313.1, WP_067604902.1, WP_067607200.1, WP_067599022.1, WP_067599025.1, WP_067598957.1, WP_067607056.1, WP_084392272.1, WP_067598644.1, WP_067604244.1, WP_067605791.1, WP_067605794.1, WP_067602363.1, WP_084392551.1, WP_067603456.1, WP_067603501.1, WP_067608346.1, WP_067601591.1, WP_067599392.1, WP_067607375.1, WP_067607352.1, WP_067607355.1, WP_067601482.1, WP_067607949.1, WP_084392806.1, WP_067605844.1, WP_067605846.1, WP_067605848.1, WP_067605849.1, WP_067601473.1, WP_067603595.1, WP_067602208.1, WP_067607184.1, WP_067607186.1, WP_067607182.1, WP_084392421.1, WP_084392772.1, WP_067602592.1, WP_067602595.1, WP_067602598.1, WP_067601575.1, WP_067598694.1, WP_067598700.1, WP_067598703.1, WP_067604096.1, WP_067599528.1, WP_084392219.1, WP_084392863.1, WP_067600828.1, WP_067600831.1, WP_067608222.1, WP_067602028.1, WP_067597285.1, WP_067600959.1, WP_067600962.1, WP_067607420.1, WP_067599415.1, WP_067600218.1, WP_067602165.1, WP_067603010.1, WP_067603013.1, WP_067603015.1, WP_067603100.1, WP_084392466.1, WP_067601341.1, WP_067601293.1, WP_067609290.1, WP_067602880.1, WP_067597923.1, WP_067601026.1, WP_067608619.1, WP_067603291.1, WP_067603293.1, WP_067603334.1, WP_067597213.1, WP_067608300.1

Subsystem: Transport